One subsystem of AGORA2 Neisseria bacilliformis ATCC BAA 1200, a genome-scale metabolic model of Neisseria bacilliformis ATCC BAA 1200, version 2.01: 4 reactions and 4 genes.
Reactions are grouped by the subsystem they have in other AGORA2 strains.

- D-Fructose 6-phosphate + L-glutamine => D-Glucosamine 6-phosphate + L-glutamate in the cytoplasm. Glutamine-Fructose-6-Phosphate Transaminase (EC 2.6.1.16), encoded by HMPREF9123_RS10300.
- N-Acetyl-D-glucosamine 1-phosphate + H+ + UTP => Diphosphate + UDP-N-acetyl-alpha-D-glucosamine(2-) in the cytoplasm. UDP-N-Acetylglucosamine Diphosphorylase (EC 2.7.7.23), encoded by HMPREF9123_RS10305 and HMPREF9123_RS10305.
- (R)-3-Hydroxytetradecanoyl-[acyl-carrier protein] + UDP-N-acetyl-alpha-D-glucosamine(2-) <=> acyl carrier protein + UDP-3-O-(3-hydroxytetradecanoyl)-N-acetylglucosamine in the cytoplasm. UDP-N-acetylglucosamine acyltransferase (EC 2.3.1.129), encoded by HMPREF9123_RS04615.
- Phosphoenolpyruvate + UDP-N-acetyl-alpha-D-glucosamine(2-) <=> phosphate + UDP-N-acetyl-3-O-(1-carboxyvinyl)-D-glucosamine in the cytoplasm. UDP-N-acetylglucosamine 1-carboxyvinyltransferase (EC 2.5.1.7), encoded by HMPREF9123_RS09320.

Genes: HMPREF9123_RS10300, HMPREF9123_RS04615, HMPREF9123_RS09320, HMPREF9123_RS10305

Subsystem: Aminosugar metabolism